DNA replication - Phytophthora sojae
KEGG pathway psoj03030
Organism: Phytophthora sojae (Eukaryotes > Protists > Stramenopiles > Oomycetes)
Genes are placed on KEGG's reference pathway by orthology. The organism may not use every step.
Class: Genetic Information Processing > Replication and repair

[Genes]
- PHYSODRAFT_509379: hypothetical protein [K02209; EC 5.6.2.3]
- PHYSODRAFT_477118: hypothetical protein [K02210; EC 5.6.2.3]
- PHYSODRAFT_344892: hypothetical protein [K02212; EC 5.6.2.3]
- PHYSODRAFT_496258: hypothetical protein [K02320; EC 2.7.7.7]
- PHYSODRAFT_480522: hypothetical protein [K02321]
- PHYSODRAFT_310598: hypothetical protein [K02324; EC 2.7.7.7]
- PHYSODRAFT_478820: hypothetical protein [K02325; EC 2.7.7.7]
- PHYSODRAFT_407629: hypothetical protein [K02326; EC 2.7.7.7]
- PHYSODRAFT_532354: hypothetical protein [K02327; EC 2.7.7.7]
- PHYSODRAFT_254404: hypothetical protein [K02328]
- PHYSODRAFT_480390: hypothetical protein [K02540; EC 5.6.2.3]
- PHYSODRAFT_347330: hypothetical protein [K02541; EC 5.6.2.3]
- PHYSODRAFT_561009: hypothetical protein [K02542; EC 5.6.2.3]
- PHYSODRAFT_360096: hypothetical protein [K02684; EC 2.7.7.102]
- PHYSODRAFT_330433: hypothetical protein [K02685]
- PHYSODRAFT_506675: hypothetical protein [K02685]
- PHYSODRAFT_312696: RNase H-like protein [K03469; EC 3.1.26.4]
- PHYSODRAFT_345289: putative RNase H [K03469; EC 3.1.26.4]
- PHYSODRAFT_496359: hypothetical protein [K03469; EC 3.1.26.4]
- PHYSODRAFT_481980: hypothetical protein [K03470; EC 3.1.26.4]
- PHYSODRAFT_294028: hypothetical protein [K04799; EC 3.1.-.-]
- PHYSODRAFT_350409: proliferating cell nuclear antigen [K04802]
- PHYSODRAFT_556228: hypothetical protein [K07466]
- PHYSODRAFT_535287: hypothetical protein [K10739]
- PHYSODRAFT_286929: hypothetical protein [K10740]
- PHYSODRAFT_545238: hypothetical protein [K10743; EC 3.1.26.4]
- PHYSODRAFT_533247: hypothetical protein [K10744]
- PHYSODRAFT_304972: hypothetical protein [K10754]
- PHYSODRAFT_332696: hypothetical protein [K10755]
- PHYSODRAFT_551952: hypothetical protein [K10755]
- PHYSODRAFT_340838: hypothetical protein [K10756]
